3-deoxy-D-manno-octulosonate biosynthesis in Desulfovibrio subterraneus

Class: Carbohydrate biosynthesis. Proteins placed by automatic annotation (unreviewed entries).

Sub-pathway: 3-deoxy-D-manno-octulosonate from D-ribulose 5-phosphate
Step 2 of 3: 3-deoxy-8-phosphooctulonate synthase (EC 2.5.1.55). Genes: kdsA (DSM101010T_22080, A0A7J0BJ90)
  D-arabinose 5-phosphate + phosphoenolpyruvate + H2O = 3-deoxy-alpha-D-manno-2-octulosonate-8-phosphate + phosphate [RHEA:14053]
